MapMan bin: Coenzyme metabolism > tetrapyrrol biosynthesis > heme biosynthesis and modification > ferrochelatase
Species: Medicago truncatula
Database: MapMan bin assignment (PLAZA 5.0)
Identifier: 7.12.5.1
Parent bin: Coenzyme metabolism > tetrapyrrol biosynthesis > heme biosynthesis and modification

Genes assigned to this bin (4):
- Medtr4g019850
- Medtr8g095320
- Medtr3g097290
- Medtr3g104260
